Pathway: D-Amino acid metabolism - Georgenia wutianyii
KEGG pathway gez00470
Organism: Georgenia wutianyii (Prokaryotes > Bacteria > Actinomycetota > Georgenia)
Derived from the reference map by orthology, which does not show that the pathway is active here.
Only part of this genome's gene assignments is listed here.
Class: Metabolism > Metabolism of other amino acids

[Reactions]
  L-Alanine <=> D-Alanine (R00401, EC 5.1.1.1). Catalysed by alanine racemase: alr (FE251_12980).
  D-Alanine => D-Alanyl-D-alanine. ATP + 2 D-Alanine <=> ADP + Orthophosphate + D-Alanyl-D-alanine (R01150, EC 6.3.2.4). Catalysed by D-alanine-D-alanine ligase: FE251_11010, FE251_15315.
  D-Glutamine => D-Glutamate. D-Glutamine + H2O <=> D-Glutamate + Ammonia (R01579, EC 3.5.1.2). Catalysed by phosphoribosylformylglycinamidine synthase subunit PurQ / glutaminase: purQ (FE251_14350).
  D-Glutamate => UDP-N-acetylmuramoyl-L-alanyl-D-glutamate. ATP + UDP-N-acetylmuramoyl-L-alanine + D-Glutamate <=> ADP + Orthophosphate + UDP-N-acetylmuramoyl-L-alanyl-D-glutamate (R02783, EC 6.3.2.9). Catalysed by UDP-N-acetylmuramoylalanine--D-glutamate ligase: FE251_05340.
  L-Glutamate <=> D-Glutamate (R00260, EC 5.1.1.3). Catalysed by glutamate racemase: FE251_03525.
  LL-2,6-Diaminoheptanedioate <=> meso-2,6-Diaminoheptanedioate (R02735, EC 5.1.1.7). Catalysed by diaminopimelate epimerase: FE251_05205.
  meso-2,6-Diaminoheptanedioate => L-Lysine. meso-2,6-Diaminoheptanedioate <=> L-Lysine + CO2 (R00451, EC 4.1.1.20). Catalysed by diaminopimelate decarboxylase: lysA (FE251_12270).
